EMBL GEMs Selenihalanaerobacter shriftii ATCC BAA 73: Histidine metabolism
Organism: Selenihalanaerobacter shriftii ATCC BAA 73
12 reactions and 12 genes.
The model file names no subsystems; reactions are grouped by the subsystem or pathway that their identifiers have in BiGG, VMH, KEGG or MetaCyc, so a group may be only a fragment of its pathway.

reaction | equation | compartment | EC | gene rule | PMID
HISTP: Histidinol-phosphatase | H2O + L-Histidinol phosphate → L-Histidinol + Phosphate | cytosol | 3.1.3.15 | WP_078808833.1 | -
HISTD: Histidinol dehydrogenase | H2O + L-Histidinol + 2 NAD+ → 3 H+ + L-Histidine + 2 NADH | cytosol | 1.1.1.23 | WP_078808693.1 | -
HISDr: Histidase r | L-Histidine → Ammonium + Urocanate | cytosol | 4.3.1.3 | WP_078810033.1 | -
URCN: Urocanase | H2O + Urocanate → 4-Imidazolone-5-propanoate | cytosol | 4.2.1.49 | WP_078810038.1 | -
IZPN: Imidazolonepropionase | H2O + 4-Imidazolone-5-propanoate → H+ + N-Formimidoyl-L-glutamate | cytosol | 3.5.2.7 | WP_078810035.1 | -
FGLU: Formimidoylglutamase | H+ + H2O + N-Formimidoyl-L-glutamate → L-Glutamate + Formamide | cytosol | 3.5.3.8 | WP_078810030.1 | -
PRMICI: 1-(5-phosphoribosyl)-5-[(5-phosphoribosylamino)methylideneamino)imidazole-4-carboxamide isomerase | 1-(5-Phosphoribosyl)-5-[(5-phosphoribosylamino)methylideneamino]imidazole-4-carboxamide ⇌ 5-[(5-phospho-1-deoxyribulos-1-ylamino)methylideneamino]-1-(5-phosphoribosyl)imidazole-4-carboxamide | cytosol | 5.3.1.16 | WP_078808690.1 | -
IG3PS: Imidazole-glycerol-3-phosphate synthase | L-Glutamine + 5-[(5-phospho-1-deoxyribulos-1-ylamino)methylideneamino]-1-(5-phosphoribosyl)imidazole-4-carboxamide → 5-Amino-1-(5-Phospho-D-ribosyl)imidazole-4-carboxamide + D-erythro-1-(Imidazol-4-yl)glycerol 3-phosphate + L-Glutamate + H+ | cytosol | 4.1.3.- | WP_078808689.1 or (WP_078808689.1 and WP_078808691.1) | -
IGPDH: Imidazoleglycerol-phosphate dehydratase | D-erythro-1-(Imidazol-4-yl)glycerol 3-phosphate → H2O + 3-(Imidazol-4-yl)-2-oxopropyl phosphate | cytosol | 4.2.1.19 | WP_078808692.1 | -
PRPPS: Phosphoribosylpyrophosphate synthetase | ATP + Alpha-D-Ribose 5-phosphate ⇌ AMP + H+ + 5-Phospho-alpha-D-ribose 1-diphosphate | cytosol | 2.7.6.1 | WP_078810160.1 | -
ATPPRT: ATP phosphoribosyltransferase | ATP + 5-Phospho-alpha-D-ribose 1-diphosphate → Diphosphate + 1-(5-Phosphoribosyl)-ATP | cytosol | 2.4.2.17 | - | -
PRATPP: Phosphoribosyl-ATP pyrophosphatase | H2O + 1-(5-Phosphoribosyl)-ATP → H+ + Diphosphate + 1-(5-Phosphoribosyl)-AMP | cytosol | 3.6.1.31 | WP_078808688.1 | -

Genes: WP_078810030.1, WP_078810033.1, WP_078808693.1, WP_078808833.1, WP_078808689.1, WP_078808691.1, WP_078808692.1, WP_078810035.1, WP_078808688.1, WP_078808690.1, WP_078810160.1, WP_078810038.1